NAD(+) biosynthesis in Pseudobutyrivibrio xylanivorans DSM 14809

Class: Cofactor biosynthesis. Proteins placed by automatic annotation (unreviewed entries).

Sub-pathway: iminoaspartate from L-aspartate (oxidase route)
Step 1 of 1: L-aspartate oxidase (EC 1.4.3.16). Genes: SAMN02745725_01493 (A0A1M6FFV1)
  L-aspartate + O2 = iminosuccinate + H2O2 [RHEA:25876]

Sub-pathway: nicotinate D-ribonucleotide from nicotinate
Step 1 of 1: nicotinate phosphoribosyltransferase (EC 6.3.4.21). Genes: SAMN02745725_00924 (A0A1M6DC66)
  5-phospho-alpha-D-ribose 1-diphosphate + nicotinate + ATP + H2O = nicotinate beta-D-ribonucleotide + ADP + phosphate + diphosphate [RHEA:36163]

Sub-pathway: quinolinate from iminoaspartate
Step 1 of 1: quinolinate synthase (EC 2.5.1.72). Genes: SAMN02745725_01494 (A0A1M6FFK9)
  iminosuccinate + dihydroxyacetone phosphate = quinolinate + phosphate + 2 H2O + H(+) [RHEA:25888]

Sub-pathway: nicotinate D-ribonucleotide from quinolinate
Step 1 of 1: nicotinate-nucleotide diphosphorylase (carboxylating) (EC 2.4.2.19). Genes: SAMN02745725_01492 (A0A1M6FFN4)
  nicotinate beta-D-ribonucleotide + CO2 + diphosphate = quinolinate + 5-phospho-alpha-D-ribose 1-diphosphate + 2 H(+) [RHEA:12733]

Sub-pathway: deamido-NAD(+) from nicotinate D-ribonucleotide
Step 1 of 1: nicotinate-nucleotide adenylyltransferase (EC 2.7.7.18); bis(5'-nucleosyl)-tetraphosphatase (symmetrical) (EC 3.6.1.41). Genes: nadD (SAMN02745725_02490, A0A1M6J4B2)
  nicotinate beta-D-ribonucleotide + ATP + H(+) = deamido-NAD(+) + diphosphate [RHEA:22860]
  P(1),P(4)-bis(5'-adenosyl) tetraphosphate + H2O = 2 ADP + 2 H(+) [RHEA:24252]

Sub-pathway: NAD(+) from deamido-NAD(+) (L-Gln route)
Step 1 of 1: NAD(+) synthase (glutamine-hydrolyzing) (EC 6.3.5.1). Genes: nadE (SAMN02745725_02637, A0A1M6JM76)
  deamido-NAD(+) + L-glutamine + ATP + H2O = L-glutamate + AMP + diphosphate + NAD(+) + H(+) [RHEA:24384]

Sub-pathway: NAD(+) from deamido-NAD(+) (ammonia route)
Step 1 of 1: NAD(+) synthase (EC 6.3.1.5). Genes: SAMN02745725_03025 (A0A1M6L536)
  deamido-NAD(+) + NH4(+) + ATP = AMP + diphosphate + NAD(+) + H(+) [RHEA:21188]
